DNA replication in Rhodococcus tukisamuensis

Class: Genetic information processing. Proteins placed by automatic annotation (unreviewed entries).

Member: ribonucleoside-diphosphate reductase (EC 1.17.4.1). Genes: SAMN05444580_106236 (A0A1G6XIA6), SAMN05444580_106237 (A0A1G6XL97)
  a 2'-deoxyribonucleoside 5'-diphosphate + [thioredoxin]-disulfide + H2O = a ribonucleoside 5'-diphosphate + [thioredoxin]-dithiol [RHEA:23252]
